Phosphatidylcholine biosynthesis in Beauveria bassiana ARSEF 2860

Class: Phospholipid metabolism. Proteins placed by automatic annotation (unreviewed entries).

Member: phosphatidylethanolamine N-methyltransferase (EC 2.1.1.17). Genes: BBA_05154 (J5JJX9)
  a 1,2-diacyl-sn-glycero-3-phosphoethanolamine + S-adenosyl-L-methionine = a 1,2-diacyl-sn-glycero-3-phospho-N-methylethanolamine + S-adenosyl-L-homocysteine + H(+) [RHEA:11164]
Member: phosphatidyl-N-methylethanolamine N-methyltransferase (EC 2.1.1.71). Genes: BBA_05626 (J4W4J4)
  a 1,2-diacyl-sn-glycero-3-phospho-N-methylethanolamine + S-adenosyl-L-methionine = a 1,2-diacyl-sn-glycero-3-phospho-N,N-dimethylethanolamine + S-adenosyl-L-homocysteine + H(+) [RHEA:32735]
  a 1,2-diacyl-sn-glycero-3-phospho-N,N-dimethylethanolamine + S-adenosyl-L-methionine = a 1,2-diacyl-sn-glycero-3-phosphocholine + S-adenosyl-L-homocysteine + H(+) [RHEA:32739]
